Type II secretion/Type IV pili in Turicimonas muris YL45

Genome GCF_016696765.1 (Betaproteobacteria); 1 of 27 orthologous groups present.

- FimV, Type IV pilus assembly protein FimV (COG3170): I5Q81_RS10625 (WP_066591045.1, 1811 aa)
Not found in this genome: EpsS (COG6003), FimT (COG4970), GspC (COG3031), GspD (COG1450), GspE (COG2804), GspF (COG1459), GspL (COG4972), GspM (COG3166), GspN (COG6001), GspO (COG1989), GspO (COG2165), GspS (COG6002), ComE (COG4796), PulJ (COG4795), PilO (COG3167), PilA (COG4969), PilE (COG4968), PilF (COG3063), PilJ (COG6004), PilT (COG2805), PilV (COG4967), PilW (COG4966), PilX (COG4726), PilY1 (COG3419), PilX2 (COG6006), PilY2 (COG6005)
